Secondary metabolism > phenolics > flavonoid biosynthesis > chalcones > chalcone synthase activity > chalcone synthase (CHS)
Erigeron canadensis, MapMan bin assignment (PLAZA 5.0)

Identifier: 9.2.2.2.1.1
Parent bin: Secondary metabolism > phenolics > flavonoid biosynthesis > chalcones > chalcone synthase activity

Genes assigned to this bin (7):
- ECA238G4410
- ECA238G4591
- ECA234G1241
- ECA238G4294
- ECA238G3101
- ECA238G4252
- ECA238G2122
